Pathway: Quorum sensing - Pseudodesulfovibrio portus
KEGG pathway ppor02024
Organism: Pseudodesulfovibrio portus (Prokaryotes > Bacteria > Thermodesulfobacteriota > Pseudodesulfovibrio)
Genes are placed on KEGG's reference pathway by orthology. The organism may not use every step.
Class: Cellular Processes > Cellular community - prokaryotes

Quorum sensing (QS) is a regulatory system that allows bacteria to share information about cell density and adjust gene expression accordingly. All QS bacteria produce and release chemical signal molecules called autoinducers (AIs) that increase in concentration as a function of cell density. The most commonly studied AIs belong to one of the following three categories: acylated homoserine lactones, also referred to as AI-1, used by Gram-negative bacteria; peptide signals, used by Gram-positive bacteria; and AI-2, used by both Gram-negative and Gram-positive bacteria. QS can be divided into at least 4 steps: production of AIs by the bacterial cell; release of AIs, either actively or passively, into the surrounding environment; recognition of AIs by specific receptors; and leading to changes in gene regulation once they exceed a threshold concentration. The processes controlled by QS include virulence, competence, conjugation, antibiotic production, motility, sporulation, and biofilm formation.

Genes:
JCM14722_26330: anthranilate synthase component I [K01657; EC 4.1.3.27]
trpG (JCM14722_26320): aminodeoxychorismate/anthranilate synthase component II [K01658; EC 4.1.3.27]
JCM14722_23250: branched-chain amino acid ABC transporter substrate-binding protein [K01999]
JCM14722_25310: lipoprotein [K01999]
JCM14722_27450: branched chain amino acid ABC transporter substrate-binding protein [K01999]
JCM14722_13170: branched-chain amino acid ABC transporter substrate-binding protein [K01999]
braC (JCM14722_15630): leucine-, isoleucine-, valine-, threonine-, and alanine-binding protein [K01999]
JCM14722_13190: branched-chain amino acid ABC transporter permease [K01997]
JCM14722_15620: branched-chain amino acid ABC transporter permease [K01997]
livH (JCM14722_23240): branched-chain amino acid ABC transporter permease [K01997]
JCM14722_27460: branched-chain amino acid ABC transporter permease [K01997]
JCM14722_13180: branched-chain amino acid ABC transporter permease [K01998]
JCM14722_15610: branched-chain amino acid ABC transporter permease [K01998]
livM (JCM14722_23230): branched-chain amino acid ABC transporter permease [K01998]
JCM14722_27470: branched-chain amino acid ABC transporter permease [K01998]
JCM14722_13210: ABC transporter ATP-binding protein [K01995]
JCM14722_15640: ABC transporter ATP-binding protein [K01995]
livG (JCM14722_23220): ABC transporter ATP-binding protein [K01995]
JCM14722_27480: ABC transporter ATP-binding protein [K01995]
JCM14722_13160: ABC transporter ATP-binding protein [K01996]
JCM14722_15600: ABC transporter ATP-binding protein [K01996]
livF (JCM14722_23210): ABC transporter ATP-binding protein [K01996]
JCM14722_27490: ABC transporter ATP-binding protein [K01996]
JCM14722_13200: long-chain-fatty-acid--CoA ligase [K01897; EC 6.2.1.3]
fadD (JCM14722_23260): long-chain-fatty-acid--CoA ligase [K01897; EC 6.2.1.3]
JCM14722_07860: AMP-binding protein [K01897; EC 6.2.1.3]
ribD (JCM14722_12750): riboflavin biosynthesis protein RibD [K11752; EC 3.5.4.26, 1.1.1.193]
JCM14722_10560: ABC transporter substrate-binding protein [K02035]
JCM14722_25730: peptide ABC transporter substrate-binding protein [K02035]
JCM14722_31160: peptide-binding protein [K02035]
dppA (JCM14722_05710): cytochrome c [K02035]
JCM14722_10570: ABC transporter permease [K02033]
JCM14722_10690: peptide ABC transporter permease [K02033]
JCM14722_25740: glutathione ABC transporter permease [K02033]
JCM14722_05720: ABC transporter permease [K02033]
JCM14722_10580: ABC transporter permease [K02034]
JCM14722_10700: peptide ABC transporter permease [K02034]
JCM14722_25750: peptide ABC transporter permease [K02034]
JCM14722_05730: ABC transporter permease [K02034]
JCM14722_10590: ABC transporter ATP-binding protein [K02031]
JCM14722_25710: ABC transporter ATP-binding protein [K02031]
JCM14722_00880: ABC transporter ATP-binding protein [K02031]
JCM14722_05740: ABC transporter ATP-binding protein [K02031]
JCM14722_10600: peptide ABC transporter [K02032]
JCM14722_25700: ABC transporter ATP-binding protein [K02032]
JCM14722_00870: ABC transporter ATP-binding protein [K02032]
JCM14722_05750: ABC transporter ATP-binding protein [K02032]
yidC (JCM14722_26750): membrane protein insertase YidC [K03217]
secE (JCM14722_28240): protein translocase subunit SecE [K03073]
secG (JCM14722_01970): preprotein translocase subunit SecG [K03075]
secY (JCM14722_28560): protein translocase subunit SecY [K03076]
JCM14722_02470: hypothetical protein [K03210]
secA (JCM14722_13800): protein translocase subunit SecA [K03070; EC 7.4.2.8]
ftsY (JCM14722_31800): signal recognition particle receptor FtsY [K03110]
ffh (JCM14722_14040): signal recognition particle protein [K03106; EC 3.6.5.4]

Compounds on the reference map, across all species:
Oxygen; Orthophosphate; Sulfate; Succinate semialdehyde; 4-Aminobutanoate; L-Noradrenaline; L-Adrenaline; L-Fucose; N-Butyryl-L-homoserine lactone; N-(3-Oxooctanoyl)homoserine lactone; N-Heptanoylhomoserine lactone; N-(3-Hydroxy-7-cis-tetradecenoyl)homoserine lactone; 2-Heptyl-3-hydroxy-quinolone; AI-2; 3',5'-Cyclic diGMP; CAI-1; N-Acyl-L-homoserine lactone; cis-11-Methyl-2-dodecenoic acid; 2-Heptyl-4(1H)-quinolone; N-(4-Coumaroyl)-L-homoserine lactone; (4S)-4-Hydroxy-5-phosphooxypentane-2,3-dione; N-(3-Hydroxybutanoyl)-L-homoserine lactone; N-Hexanoyl-L-homoserine lactone; N-(3-Oxohexanoyl)-L-homoserine lactone; N-Octanoyl-L-homoserine lactone; N-3-Hydroxyoctanoyl-L-homoserine lactone; N-3-Oxo-dodecanoyl-L-homoserine lactone; cis-2-Dodecenoic acid; AIP-1; CSP; CSP; Blp; SHP2; SHP3; cCF10; iCF10; cAD1; iAD1; ComX pheromone; PhrA pentapeptide; PhrC pentapeptide; PhrE pentapeptide; PhrF pentapeptide; PhrG pentapeptide; PhrH pentapeptide; PhrK pentapeptide; NprX peptide; PapR peptide; AIP-2; AIP-3; AIP-4; AgrD peptide; AgrD1 peptide; GBAP; R-THMF

Related pathways:
Flagellar assembly
